IMP biosynthesis via de novo pathway in Corynebacterium matruchotii ATCC 14266

Class: Purine metabolism. Proteins placed by automatic annotation (unreviewed entries).

Sub-pathway: IMP from 5-formamido-1-(5-phospho-D-ribosyl)imidazole-4-carboxamide
Step 1 of 1: IMP cyclohydrolase (EC 3.5.4.10); phosphoribosylaminoimidazolecarboxamide formyltransferase (EC 2.1.2.3). Genes: purH (HMPREF0299_5630, E0DIW6)
  IMP + H2O = 5-formamido-1-(5-phospho-D-ribosyl)imidazole-4-carboxamide [RHEA:18445]
  (6R)-10-formyltetrahydrofolate + 5-amino-1-(5-phospho-beta-D-ribosyl)imidazole-4-carboxamide = 5-formamido-1-(5-phospho-D-ribosyl)imidazole-4-carboxamide + (6S)-5,6,7,8-tetrahydrofolate [RHEA:22192]

Sub-pathway: N(1)-(5-phospho-D-ribosyl)glycinamide from 5-phospho-alpha-D-ribose 1-diphosphate
Step 1 of 2: amidophosphoribosyltransferase (EC 2.4.2.14). Genes: purF (HMPREF0299_7600, E0DDT2)
  5-phospho-beta-D-ribosylamine + L-glutamate + diphosphate = 5-phospho-alpha-D-ribose 1-diphosphate + L-glutamine + H2O [RHEA:14905]
Step 2 of 2: phosphoribosylamine--glycine ligase (EC 6.3.4.13). Genes: purD (HMPREF0299_7584, E0DDR6)
  5-phospho-beta-D-ribosylamine + glycine + ATP = N(1)-(5-phospho-beta-D-ribosyl)glycinamide + ADP + phosphate + H(+) [RHEA:17453]

Sub-pathway: N(2)-formyl-N(1)-(5-phospho-D-ribosyl)glycinamide from N(1)-(5-phospho-D-ribosyl)glycinamide (10-formyl THF route)
Step 1 of 1: phosphoribosylglycinamide formyltransferase 1 (EC 2.1.2.2). Genes: purN (HMPREF0299_5631, E0DIW7)
  N(1)-(5-phospho-beta-D-ribosyl)glycinamide + (6R)-10-formyltetrahydrofolate = N(2)-formyl-N(1)-(5-phospho-beta-D-ribosyl)glycinamide + (6S)-5,6,7,8-tetrahydrofolate + H(+) [RHEA:15053]

Sub-pathway: N(2)-formyl-N(1)-(5-phospho-D-ribosyl)glycinamide from N(1)-(5-phospho-D-ribosyl)glycinamide (formate route)
Step 1 of 1: phosphoribosylglycinamide formyltransferase 2 (EC 6.3.1.21). Genes: purT (HMPREF0299_7491, E0DDH4)
  N(1)-(5-phospho-beta-D-ribosyl)glycinamide + formate + ATP = N(2)-formyl-N(1)-(5-phospho-beta-D-ribosyl)glycinamide + ADP + phosphate + H(+) [RHEA:24829]

Sub-pathway: 5-amino-1-(5-phospho-D-ribosyl)imidazole from N(2)-formyl-N(1)-(5-phospho-D-ribosyl)glycinamide
Step 1 of 2: phosphoribosylformylglycinamidine synthase (EC 6.3.5.3). Genes: purS (HMPREF0299_7594, E0DDS6), purL (HMPREF0299_7596, E0DDS8)
  N(2)-formyl-N(1)-(5-phospho-beta-D-ribosyl)glycinamide + L-glutamine + ATP + H2O = 2-formamido-N(1)-(5-O-phospho-beta-D-ribosyl)acetamidine + L-glutamate + ADP + phosphate + H(+) [RHEA:17129]
Step 1 of 2: phosphoribosylformylglycinamidine synthase (EC 6.3.5.3); glutaminase (EC 3.5.1.2). Genes: purQ (HMPREF0299_7595, E0DDS7)
  N(2)-formyl-N(1)-(5-phospho-beta-D-ribosyl)glycinamide + L-glutamine + ATP + H2O = 2-formamido-N(1)-(5-O-phospho-beta-D-ribosyl)acetamidine + L-glutamate + ADP + phosphate + H(+) [RHEA:17129]
  L-glutamine + H2O = L-glutamate + NH4(+) [RHEA:15889]
Step 2 of 2: phosphoribosylformylglycinamidine cyclo-ligase (EC 6.3.3.1). Genes: purM (HMPREF0299_7601, E0DDT3)
  2-formamido-N(1)-(5-O-phospho-beta-D-ribosyl)acetamidine + ATP = 5-amino-1-(5-phospho-beta-D-ribosyl)imidazole + ADP + phosphate + H(+) [RHEA:23032]

Sub-pathway: 5-amino-1-(5-phospho-D-ribosyl)imidazole-4-carboxylate from 5-amino-1-(5-phospho-D-ribosyl)imidazole (N5-CAIR route)
Step 1 of 2: 5-(carboxyamino)imidazole ribonucleotide synthase (EC 6.3.4.18). Genes: purK (HMPREF0299_6222, E0DD22)
  5-amino-1-(5-phospho-beta-D-ribosyl)imidazole + hydrogencarbonate + ATP = 5-carboxyamino-1-(5-phospho-D-ribosyl)imidazole + ADP + phosphate + 2 H(+) [RHEA:19317]
Step 2 of 2: 5-(carboxyamino)imidazole ribonucleotide mutase (EC 5.4.99.18). Genes: purE (HMPREF0299_6223, E0DD23)
  5-carboxyamino-1-(5-phospho-D-ribosyl)imidazole + H(+) = 5-amino-1-(5-phospho-D-ribosyl)imidazole-4-carboxylate [RHEA:13193]

Sub-pathway: 5-amino-1-(5-phospho-D-ribosyl)imidazole-4-carboxamide from 5-amino-1-(5-phospho-D-ribosyl)imidazole-4-carboxylate
Step 1 of 2: phosphoribosylaminoimidazolesuccinocarboxamide synthase (EC 6.3.2.6). Genes: purC (HMPREF0299_7591, E0DDS3)
  5-amino-1-(5-phospho-D-ribosyl)imidazole-4-carboxylate + L-aspartate + ATP = (2S)-2-[5-amino-1-(5-phospho-beta-D-ribosyl)imidazole-4-carboxamido]succinate + ADP + phosphate + 2 H(+) [RHEA:22628]
Step 2 of 2: adenylosuccinate lyase (EC 4.3.2.2). Genes: purB (HMPREF0299_7589, E0DDS1)
  N(6)-(1,2-dicarboxyethyl)-AMP = fumarate + AMP [RHEA:16853]
  (2S)-2-[5-amino-1-(5-phospho-beta-D-ribosyl)imidazole-4-carboxamido]succinate = 5-amino-1-(5-phospho-beta-D-ribosyl)imidazole-4-carboxamide + fumarate [RHEA:23920]
